Organism: Setaria viridis
Source: MapMan bin assignment (PLAZA 5.0)

Genes assigned to this bin (7):
LOC117836334, LOC117839982, LOC117841037, LOC117846169, LOC117846170, LOC117850699, LOC117860597

MapMan bin: Protein modification > glycosylation > O-linked glycosylation > hydroxyproline O-linked glycosylation > hydroxyproline-O-galactosyltransferase (GALT)
Identifier: 18.1.2.1.5
Parent bin: Protein modification > glycosylation > O-linked glycosylation > hydroxyproline O-linked glycosylation
